Phenylalanine metabolism - Embiotoca jacksoni (black perch)
KEGG pathway eja00360
Organism: Embiotoca jacksoni (black perch) (Eukaryotes > Animals > Fishes > other Teleostei)
Derived from the reference map by orthology, which does not show that the pathway is active here.
Class: Metabolism > Amino acid metabolism

Reactions:
- Phenylpyruvate <=> L-Phenylalanine. L-Phenylalanine + 2-Oxoglutarate <=> Phenylpyruvate + L-Glutamate (R00694, EC 2.6.1.1, 2.6.1.5). Catalysed by tyrosine aminotransferase: tat (138206687); aspartate aminotransferase, cytoplasmic: got1l1 (138191902), got1 (138195366), 138208897; aspartate aminotransferase, mitochondrial: got2b (138212954).
- Phenylpyruvate => 2-Hydroxyphenylacetate. Phenylpyruvate + Oxygen <=> 2-Hydroxyphenylacetate + CO2 (R01372, EC 1.13.11.27). Catalysed by 4-hydroxyphenylpyruvate dioxygenase: hpdb (138191513), hpda (138196704).
- Phenylacetaldehyde <=> Phenylacetic acid. Phenylacetaldehyde + NAD+ + H2O <=> Phenylacetic acid + NADH + H+ (R02536, EC 1.2.1.5). Catalysed by aldehyde dehydrogenase (NAD(P)+): aldh3b4 (138191697), aldh3b1 (138215277).
- Phenylacetaldehyde <=> Phenylacetic acid. Phenylacetaldehyde + NADP+ + H2O <=> Phenylacetic acid + NADPH + H+ (R02537, EC 1.2.1.5). Catalysed by aldehyde dehydrogenase (NAD(P)+): aldh3b4, aldh3b1.
- Phenylpyruvate <=> 2-Hydroxy-3-phenylpropenoate (R01378, EC 5.3.2.1). Catalysed by phenylpyruvate tautomerase: mif (138211066).
- L-Phenylalanine => Phenylpyruvate. L-Phenylalanine + H2O + Oxygen <=> Phenylpyruvate + Ammonia + Hydrogen peroxide (R00689, EC 1.4.3.2). Catalysed by L-amino-acid oxidase: il4i1 (138196868), 138214197.
- L-Phenylalanine => Phenethylamine. L-Phenylalanine <=> Phenethylamine + CO2 (R00699, EC 4.1.1.28). Catalysed by aromatic-L-amino-acid/L-tryptophan decarboxylase: ddc (138192582).
- Phenethylamine <=> Phenylacetaldehyde. Phenethylamine + Oxygen + H2O <=> Phenylacetaldehyde + Ammonia + Hydrogen peroxide (R02613, EC 1.4.3.21, 1.4.3.4). Catalysed by monoamine oxidase: maoa (138201537), 138205718; primary-amine oxidase: aoc2 (138214238).
- L-Phenylalanine => L-Tyrosine. Tetrahydrobiopterin + L-Phenylalanine + Oxygen <=> Dihydrobiopterin + L-Tyrosine + H2O (R01795, EC 1.14.16.1). Catalysed by phenylalanine-4-hydroxylase: pah (138192465).
